RNA processing > RNA 3'-end processing > mRNA polyadenylation > poly(A) RNA polymerase activity > poly(A) RNA polymerase regulatory protein
Pisum sativum, MapMan bin assignment (PLAZA 5.0)

Identifier: 16.3.1.1.2
Parent bin: RNA processing > RNA 3'-end processing > mRNA polyadenylation > poly(A) RNA polymerase activity

Genes assigned to this bin (4):
- Psat6g049720
- Psat6g134520
- Psat7g056840
- Psat7g099920
